EMBL GEMs Capnocytophaga haemolytica CCUG 32990: Glycerophospholipid metabolism
Organism: Capnocytophaga haemolytica CCUG 32990
104 reactions and 9 genes.
The model file names no subsystems; reactions are grouped by the subsystem or pathway that their identifiers have in BiGG, VMH, KEGG or MetaCyc, so a group may be only a fragment of its pathway.

1. 2-acyl-glycerophospho-ethanolamine acyltransferase (n-C14:0)
   2-Acyl-sn-glycero-3-phosphoethanolamine (n-C14:0) + ATP + Tetradecanoate (n-C14:0) → AMP + Phosphatidylethanolamine (ditetradecanoyl, n-C14:0) + Diphosphate  (cytosol)
   Genes: WP_066429409.1

2. 2-acyl-glycerophospho-ethanolamine acyltransferase (n-C14:1)
   2-Acyl-sn-glycero-3-phosphoethanolamine (n-C14:1) + ATP + Tetradecenoate (n-C14:1) → AMP + Phosphatidylethanolamine (ditetradec-7-enoyl, n-C14:1) + Diphosphate  (cytosol)
   Genes: WP_066429409.1

3. 2-acyl-glycerophospho-ethanolamine acyltransferase (n-C16:0), EC 2.3.1.40
   2-Acyl-sn-glycero-3-phosphoethanolamine (n-C16:0) + ATP + Hexadecanoate (n-C16:0) → AMP + Phosphatidylethanolamine (dihexadecanoyl, n-C16:0) + Diphosphate  (cytosol)
   Genes: WP_066429409.1

4. 2-acyl-glycerophospho-ethanolamine acyltransferase (n-C16:1)
   2-Acyl-sn-glycero-3-phosphoethanolamine (n-C16:1) + ATP + Hexadecenoate (n-C16:1) → AMP + Phosphatidylethanolamine (dihexadec-9enoyl, n-C16:1) + Diphosphate  (cytosol)
   Genes: WP_066429409.1

5. 2-acyl-glycerophospho-glycerol acyltransferase (n-C14:0)
   2-Acyl-sn-glycero-3-phosphoglycerol (n-C14:0) + ATP + Tetradecanoate (n-C14:0) → AMP + Phosphatidylglycerol (ditetradecanoyl, n-C14:0) + Diphosphate  (cytosol)
   Genes: WP_066429409.1

6. 2-acyl-glycerophospho-glycerol acyltransferase (n-C14:1)
   2-Acyl-sn-glycero-3-phosphoglycerol (n-C14:1) + ATP + Tetradecenoate (n-C14:1) → AMP + Phosphatidylglycerol (ditetradec-7-enoyl, n-C14:1) + Diphosphate  (cytosol)
   Genes: WP_066429409.1

7. 2-acyl-glycerophospho-glycerol acyltransferase (n-C16:0)
   2-Acyl-sn-glycero-3-phosphoglycerol (n-C16:0) + ATP + Hexadecanoate (n-C16:0) → AMP + Phosphatidylglycerol (dihexadecanoyl, n-C16:0) + Diphosphate  (cytosol)
   Genes: WP_066429409.1

8. 2-acyl-glycerophospho-glycerol acyltransferase (n-C16:1)
   2-Acyl-sn-glycero-3-phosphoglycerol (n-C16:1) + ATP + Hexadecenoate (n-C16:1) → AMP + Phosphatidylglycerol (dihexadec-9-enoyl, n-C16:1) + Diphosphate  (cytosol)
   Genes: WP_066429409.1

9. Diacylglycerol kinase (n-C18:1)
   1,2-Diacyl-sn-glycerol (dioctadec-11-enoyl, n-C18:1) + ATP → ADP + H+ + 1,2-dioctadec-11-enoyl-sn-glycerol 3-phosphate  (cytosol)

10. CDP-diacylglycerol synthetase (n-C18:1), EC 2.7.7.41
   CTP + H+ + 1,2-dioctadec-11-enoyl-sn-glycerol 3-phosphate → CDP-1,2-dioctadec-11-enoylglycerol + Diphosphate  (cytosol)
   Genes: WP_066429071.1 or WP_066430549.1

11. Phosphatidylserine syntase (n-C18:1), EC 2.7.8.8
   CDP-1,2-dioctadec-11-enoylglycerol + L-Serine → CMP + H+ + Phosphatidylserine (dioctadec-11-enoyl, n-C18:1)  (cytosol)
   Genes: WP_066430611.1

12. Phosphatidylserine decarboxylase (n-C18:1), EC 4.1.1.65
   H+ + Phosphatidylserine (dioctadec-11-enoyl, n-C18:1) → CO2 + Phosphatidylethanolamine (dioctadec-11-enoyl, n-C18:1)  (cytosol)
   Genes: WP_066430157.1

13. Lysophospholipase L2 (2-acylglycerophosphotidate, n-C18:1)
   2-octadec-11-enoyl-sn-glycerol 3-phosphate + H2O → Glycerol 3-phosphate + 2 H+ + Octadecenoate (n-C18:1)  (cytosol)

14. Glycerol-3-phosphate acyltransferase (C12:0), EC 2.3.1.15
   Dodecanoyl-ACP (n-C12:0ACP) + Glycerol 3-phosphate → 1-dodecanoyl-sn-glycerol 3-phosphate + Acyl carrier protein  (cytosol)

15. 1-tetradecanoyl-sn-glycerol 3-phosphate O-acyltransferase (n-C12:0), EC 2.3.1.51
   1-dodecanoyl-sn-glycerol 3-phosphate + Dodecanoyl-ACP (n-C12:0ACP) → Acyl carrier protein + 1,2-didodecanoyl-sn-glycerol 3-phosphate  (cytosol)
   Genes: WP_074861024.1

16. CDP-diacylglycerol synthetase (n-C12:0), EC 2.7.7.41
   CTP + H+ + 1,2-didodecanoyl-sn-glycerol 3-phosphate → CDP-1,2-didodecanoylglycerol + Diphosphate  (cytosol)
   Genes: WP_066429071.1 or WP_066430549.1

17. Phosphatidylglycerol synthase (n-C12:0), EC 2.7.8.5
   CDP-1,2-didodecanoylglycerol + Glycerol 3-phosphate → CMP + H+ + Phosphatidylglycerophosphate (didodecanoyl, n-C12:0)  (cytosol)

18. Phosphatidylserine syntase (n-C12:0), EC 2.7.8.8
   CDP-1,2-didodecanoylglycerol + L-Serine → CMP + H+ + Phosphatidylserine (didodecanoyl, n-C12:0)  (cytosol)
   Genes: WP_066430611.1

19. Phosphatidylserine decarboxylase (n-C12:0), EC 4.1.1.65
   H+ + Phosphatidylserine (didodecanoyl, n-C12:0) → CO2 + Phosphatidylethanolamine (didodecanoyl, n-C12:0)  (cytosol)
   Genes: WP_066430157.1

20. Glycerol-3-phosphate acyltransferase (C14:0), EC 2.3.1.15
   Glycerol 3-phosphate + Myristoyl-ACP (n-C14:0ACP) → 1-tetradecanoyl-sn-glycerol 3-phosphate + Acyl carrier protein  (cytosol)

21. 1-tetradecanoyl-sn-glycerol 3-phosphate O-acyltransferase (n-C14:0), EC 2.3.1.51
   1-tetradecanoyl-sn-glycerol 3-phosphate + Myristoyl-ACP (n-C14:0ACP) → Acyl carrier protein + 1,2-ditetradecanoyl-sn-glycerol 3-phosphate  (cytosol)
   Genes: WP_074861024.1

22. CDP-diacylglycerol synthetase (n-C14:0), EC 2.7.7.41
   CTP + H+ + 1,2-ditetradecanoyl-sn-glycerol 3-phosphate → CDP-1,2-ditetradecanoylglycerol + Diphosphate  (cytosol)
   Genes: WP_066429071.1 or WP_066430549.1

23. Phosphatidylserine syntase (n-C14:0)
   CDP-1,2-ditetradecanoylglycerol + L-Serine → CMP + H+ + Phosphatidylserine (ditetradecanoyl, n-C14:0)  (cytosol)
   Genes: WP_066430611.1

24. Phosphatidylserine decarboxylase (n-C14:0)
   H+ + Phosphatidylserine (ditetradecanoyl, n-C14:0) → CO2 + Phosphatidylethanolamine (ditetradecanoyl, n-C14:0)  (cytosol)
   Genes: WP_066430157.1

25. Glycerol-3-phosphate acyltransferase (C14:1), EC 2.3.1.15
   Glycerol 3-phosphate + Cis-tetradec-7-enoyl-[acyl-carrier protein] (n-C14:1) → 1-tetradec-7-enoyl-sn-glycerol 3-phosphate + Acyl carrier protein  (cytosol)

26. 1-tetradec-7-enoyl-sn-glycerol 3-phosphate O-acyltransferase (n-C14:1), EC 2.3.1.51
   1-tetradec-7-enoyl-sn-glycerol 3-phosphate + Cis-tetradec-7-enoyl-[acyl-carrier protein] (n-C14:1) → Acyl carrier protein + 1,2-ditetradec-7-enoyl-sn-glycerol 3-phosphate  (cytosol)
   Genes: WP_074861024.1

27. CDP-diacylglycerol synthetase (n-C14:1), EC 2.7.7.41
   CTP + H+ + 1,2-ditetradec-7-enoyl-sn-glycerol 3-phosphate → CDP-1,2-ditetradec-7-enoylglycerol + Diphosphate  (cytosol)
   Genes: WP_066429071.1

28. Phosphatidylglycerol synthase (n-C14:1)
   CDP-1,2-ditetradec-7-enoylglycerol + Glycerol 3-phosphate → CMP + H+ + Phosphatidylglycerophosphate (ditetradec-7-enoyl, n-C14:1)  (cytosol)

29. Glycerol-3-phosphate acyltransferase (C16:0), EC 2.3.1.15
   Glycerol 3-phosphate + Palmitoyl-ACP (n-C16:0ACP) → 1-hexadecanoyl-sn-glycerol 3-phosphate + Acyl carrier protein  (cytosol)

30. 1-hexadecanoyl-sn-glycerol 3-phosphate O-acyltransferase (n-C16:0), EC 2.3.1.51
   1-hexadecanoyl-sn-glycerol 3-phosphate + Palmitoyl-ACP (n-C16:0ACP) → Acyl carrier protein + 1,2-dihexadecanoyl-sn-glycerol 3-phosphate  (cytosol)
   Genes: WP_066430357.1 or WP_074861024.1

31. CDP-diacylglycerol synthetase (n-C16:0), EC 2.7.7.41
   CTP + H+ + 1,2-dihexadecanoyl-sn-glycerol 3-phosphate → CDP-1,2-dihexadecanoylglycerol + Diphosphate  (cytosol)
   Genes: WP_066429071.1 or WP_066430549.1

32. Phosphatidylglycerol synthase (n-C16:0), EC 2.7.8.5
   CDP-1,2-dihexadecanoylglycerol + Glycerol 3-phosphate → CMP + H+ + Phosphatidylglycerophosphate (dihexadecanoyl, n-C16:0)  (cytosol)

33. Phosphatidylserine syntase (n-C16:0), EC 2.7.8.8
   CDP-1,2-dihexadecanoylglycerol + L-Serine → CMP + H+ + Phosphatidylserine (dihexadecanoyl, n-C16:0)  (cytosol)
   Genes: WP_066430611.1

34. Phosphatidylserine decarboxylase (n-C16:0), EC 4.1.1.65
   H+ + Phosphatidylserine (dihexadecanoyl, n-C16:0) → CO2 + Phosphatidylethanolamine (dihexadecanoyl, n-C16:0)  (cytosol)
   Genes: WP_066430157.1

35. Glycerol-3-phosphate acyltransferase (C16:1), EC 2.3.1.15
   Glycerol 3-phosphate + Cis-hexadec-9-enoyl-[acyl-carrier protein] (n-C16:1) → 1-hexadec-9-enoyl-sn-glycerol 3-phosphate + Acyl carrier protein  (cytosol)

36. 1-hexadec-7-enoyl-sn-glycerol 3-phosphate O-acyltransferase (n-C16:1), EC 2.3.1.51
   1-hexadec-9-enoyl-sn-glycerol 3-phosphate + Cis-hexadec-9-enoyl-[acyl-carrier protein] (n-C16:1) → Acyl carrier protein + 1,2-dihexadec-9-enoyl-sn-glycerol 3-phosphate  (cytosol)
   Genes: WP_074861024.1

37. CDP-diacylglycerol synthetase (n-C16:1), EC 2.7.7.41
   CTP + H+ + 1,2-dihexadec-9-enoyl-sn-glycerol 3-phosphate → CDP-1,2-dihexadec-9-enoylglycerol + Diphosphate  (cytosol)
   Genes: WP_066429071.1 or WP_066430549.1

38. Phosphatidylserine syntase (n-C16:1), EC 2.7.8.8
   CDP-1,2-dihexadec-9-enoylglycerol + L-Serine → CMP + H+ + Phosphatidylserine (dihexadec-9-enoyl, n-C16:1)  (cytosol)
   Genes: WP_066430611.1

39. Phosphatidylserine decarboxylase (n-C16:1), EC 4.1.1.65
   H+ + Phosphatidylserine (dihexadec-9-enoyl, n-C16:1) → CO2 + Phosphatidylethanolamine (dihexadec-9enoyl, n-C16:1)  (cytosol)
   Genes: WP_066430157.1

40. Glycerol-3-phosphate acyltransferase (C18:0), EC 2.3.1.15
   Glycerol 3-phosphate + Octadecanoyl-ACP (n-C18:0ACP) → 1-octadecanoyl-sn-glycerol 3-phosphate + Acyl carrier protein  (cytosol)

41. 1-octadecanoyl-sn-glycerol 3-phosphate O-acyltransferase (n-C18:0), EC 2.3.1.51
   1-octadecanoyl-sn-glycerol 3-phosphate + Octadecanoyl-ACP (n-C18:0ACP) → Acyl carrier protein + 1,2-dioctadecanoyl-sn-glycerol 3-phosphate  (cytosol)
   Genes: WP_074861024.1

42. CDP-diacylglycerol synthetase (n-C18:0), EC 2.7.7.41
   CTP + H+ + 1,2-dioctadecanoyl-sn-glycerol 3-phosphate → CDP-1,2-dioctadecanoylglycerol + Diphosphate  (cytosol)
   Genes: WP_066429071.1 or WP_066430549.1

43. Phosphatidylglycerol synthase (n-C18:0), EC 2.7.8.5
   CDP-1,2-dioctadecanoylglycerol + Glycerol 3-phosphate → CMP + H+ + Phosphatidylglycerophosphate (dioctadecanoyl, n-C18:0)  (cytosol)

44. Phosphatidylserine syntase (n-C18:0), EC 2.7.8.8
   CDP-1,2-dioctadecanoylglycerol + L-Serine → CMP + H+ + Phosphatidylserine (dioctadecanoyl, n-C18:0)  (cytosol)
   Genes: WP_066430611.1

45. Phosphatidylserine decarboxylase (n-C18:0), EC 4.1.1.65
   H+ + Phosphatidylserine (dioctadecanoyl, n-C18:0) → CO2 + Phosphatidylethanolamine (dioctadecanoyl, n-C18:0)  (cytosol)
   Genes: WP_066430157.1

46. Glycerol-3-phosphate acyltransferase (C18:1), EC 2.3.1.15
   Glycerol 3-phosphate + Cis-octadec-11-enoyl-[acyl-carrier protein] (n-C18:1) → 1-octadec-11-enoyl-sn-glycerol 3-phosphate + Acyl carrier protein  (cytosol)

47. 1-octadec-7-enoyl-sn-glycerol 3-phosphate O-acyltransferase (n-C18:1), EC 2.3.1.51
   1-octadec-11-enoyl-sn-glycerol 3-phosphate + Cis-octadec-11-enoyl-[acyl-carrier protein] (n-C18:1) → Acyl carrier protein + 1,2-dioctadec-11-enoyl-sn-glycerol 3-phosphate  (cytosol)
   Genes: WP_074861024.1

48. Glycerol-3-phosphate dehydrogenase (NAD), EC 1.1.1.94
   Glycerol 3-phosphate + NAD+ ⇌ Dihydroxyacetone phosphate + H+ + NADH  (cytosol)
   Genes: WP_066428059.1

49. 2-acyl-glycerophospho-ethanolamine acyltransferase (n-C18:1)
   2-Acyl-sn-glycero-3-phosphoethanolamine (n-C18:1) + ATP + Octadecenoate (n-C18:1) → AMP + Phosphatidylethanolamine (dioctadec-11-enoyl, n-C18:1) + Diphosphate  (cytosol)
   Genes: WP_066429409.1

50. 2-acyl-glycerophospho-glycerol acyltransferase (n-C18:1)
   2-Acyl-sn-glycero-3-phosphoglycerol (n-C18:1) + ATP + Octadecenoate (n-C18:1) → AMP + Phosphatidylglycerol (dioctadec-11-enoyl, n-C18:1) + Diphosphate  (cytosol)
   Genes: WP_066429409.1

51. Lysophospholipase L2 (2-acylglycerophosphoglycerol, n-C12:0)
   2-Acyl-sn-glycero-3-phosphoglycerol (n-C12:0) + H2O → Dodecanoate (n-C12:0) + Glycerophosphoglycerol + H+  (cytosol)

52. 2-acyl-glycerophospho-ethanolamine acyltransferase (n-C12:0)
   2-Acyl-sn-glycero-3-phosphoethanolamine (n-C12:0) + ATP + Dodecanoate (n-C12:0) → AMP + Phosphatidylethanolamine (didodecanoyl, n-C12:0) + Diphosphate  (cytosol)
   Genes: WP_066429409.1

53. 2-acyl-glycerophospho-glycerol acyltransferase (n-C12:0)
   2-Acyl-sn-glycero-3-phosphoglycerol (n-C12:0) + ATP + Dodecanoate (n-C12:0) → AMP + Phosphatidylglycerol (didodecanoyl, n-C12:0) + Diphosphate  (cytosol)
   Genes: WP_066429409.1

54. Glycerophosphodiester phosphodiesterase (Glycerophosphoglycerol), EC 3.1.4.46
   Glycerophosphoglycerol + H2O → Glycerol + Glycerol 3-phosphate + H+  (cytosol)

55. Lysophospholipase L2 (2-acylglycerophosphoglycerol, n-C18:0)
   2-Acyl-sn-glycero-3-phosphoglycerol (n-C18:0) + H2O → Glycerophosphoglycerol + H+ + Octadecanoate (n-C18:0)  (cytosol)

56. 2-acyl-glycerophospho-ethanolamine acyltransferase (n-C18:0), EC 2.3.1.40
   2-Acyl-sn-glycero-3-phosphoethanolamine (n-C18:0) + ATP + Octadecanoate (n-C18:0) → AMP + Phosphatidylethanolamine (dioctadecanoyl, n-C18:0) + Diphosphate  (cytosol)
   Genes: WP_066429409.1

57. 2-acyl-glycerophospho-glycerol acyltransferase (n-C18:0)
   2-Acyl-sn-glycero-3-phosphoglycerol (n-C18:0) + ATP + Octadecanoate (n-C18:0) → AMP + Phosphatidylglycerol (dioctadecanoyl, n-C18:0) + Diphosphate  (cytosol)
   Genes: WP_066429409.1

58. Phosphatidylglycerol phosphate phosphatase (periplasm, n-C14:0), EC 3.1.3.27
   H2O + Phosphatidylglycerophosphate (didodecanoyl, n-C12:0) → Phosphatidylglycerol (didodecanoyl, n-C12:0) + Phosphate  (periplasm)

59. Phospholipase A1 (phosphatidylglycerol, n-C12:0) (periplasm)
   H2O + Phosphatidylglycerol (didodecanoyl, n-C12:0) → 2-Acyl-sn-glycero-3-phosphoglycerol (n-C12:0) + Dodecanoate (n-C12:0) + H+  (periplasm)
   Genes: WP_066429107.1

60. Phosphatidylglycerol phosphate phosphatase (periplasm, n-C14:1)
   H2O + Phosphatidylglycerophosphate (ditetradec-7-enoyl, n-C14:1) → Phosphatidylglycerol (ditetradec-7-enoyl, n-C14:1) + Phosphate  (periplasm)

61. Phospholipase A1 (phosphatidylglycerol, n-C14:1) (periplasm)
   H2O + Phosphatidylglycerol (ditetradec-7-enoyl, n-C14:1) → 2-Acyl-sn-glycero-3-phosphoglycerol (n-C14:1) + H+ + Tetradecenoate (n-C14:1)  (periplasm)
   Genes: WP_066429107.1

62. Phospholipase A2 (phosphatidylglycerol, n-C14:1) (periplasm)
   H2O + Phosphatidylglycerol (ditetradec-7-enoyl, n-C14:1) → 1-Acyl-sn-glycero-3-phosphoglycerol (n-C14:1) + H+ + Tetradecenoate (n-C14:1)  (periplasm)
   Genes: WP_066429107.1

63. Lysophospholipase L1 (2-acylglycerophosphoglycerol, n-C14:1) (periplasm)
   1-Acyl-sn-glycero-3-phosphoglycerol (n-C14:1) + H2O → Glycerophosphoglycerol + H+ + Tetradecenoate (n-C14:1)  (periplasm)

64. Glycerophosphodiester phosphodiesterase (Glycerophosphoglycerol), EC 3.1.4.46
   Glycerophosphoglycerol + H2O → Glycerol + Glycerol 3-phosphate + H+  (periplasm)

65. Phosphatidylglycerol phosphate phosphatase (periplasm, n-C16:0), EC 3.1.3.27
   H2O + Phosphatidylglycerophosphate (dihexadecanoyl, n-C16:0) → Phosphatidylglycerol (dihexadecanoyl, n-C16:0) + Phosphate  (periplasm)

66. Phospholipase A1 (phosphatidylglycerol, n-C16:0) (periplasm)
   H2O + Phosphatidylglycerol (dihexadecanoyl, n-C16:0) → 2-Acyl-sn-glycero-3-phosphoglycerol (n-C16:0) + H+ + Hexadecanoate (n-C16:0)  (periplasm)
   Genes: WP_066429107.1

67. Phospholipase A2 (phosphatidylglycerol, n-C16:0) (periplasm)
   H2O + Phosphatidylglycerol (dihexadecanoyl, n-C16:0) → 1-Acyl-sn-glycero-3-phosphoglycerol (n-C16:0) + H+ + Hexadecanoate (n-C16:0)  (periplasm)
   Genes: WP_066429107.1

68. Lysophospholipase L1 (2-acylglycerophosphoglycerol, n-C16:0) (periplasm)
   1-Acyl-sn-glycero-3-phosphoglycerol (n-C16:0) + H2O → Glycerophosphoglycerol + H+ + Hexadecanoate (n-C16:0)  (periplasm)

69. Phosphatidylglycerol phosphate phosphatase (periplasm, n-C18:0), EC 3.1.3.27
   H2O + Phosphatidylglycerophosphate (dioctadecanoyl, n-C18:0) → Phosphatidylglycerol (dioctadecanoyl, n-C18:0) + Phosphate  (periplasm)

70. Phospholipase A1 (phosphatidylglycerol, n-C18:0) (periplasm)
   H2O + Phosphatidylglycerol (dioctadecanoyl, n-C18:0) → 2-Acyl-sn-glycero-3-phosphoglycerol (n-C18:0) + H+ + Octadecanoate (n-C18:0)  (periplasm)
   Genes: WP_066429107.1

71. Phospholipase A1 (phosphatidate, n-C18:1) (periplasm)
   H2O + 1,2-dioctadec-11-enoyl-sn-glycerol 3-phosphate → 2-octadec-11-enoyl-sn-glycerol 3-phosphate + Octadecenoate (n-C18:1)  (periplasm)
   Genes: WP_066429107.1

72. Phospholipase A1 (phosphatidylethanolamine, n-C12:0) (periplasm)
   H2O + Phosphatidylethanolamine (didodecanoyl, n-C12:0) → 2-Acyl-sn-glycero-3-phosphoethanolamine (n-C12:0) + Dodecanoate (n-C12:0) + H+  (periplasm)
   Genes: WP_066429107.1

73. Phospholipase A1 (phosphatidylethanolamine, n-C14:0) (periplasm)
   H2O + Phosphatidylethanolamine (ditetradecanoyl, n-C14:0) → 2-Acyl-sn-glycero-3-phosphoethanolamine (n-C14:0) + H+ + Tetradecanoate (n-C14:0)  (periplasm)
   Genes: WP_066429107.1

74. Phospholipase A1 (phosphatidylethanolamine, n-C14:1) (periplasm)
   H2O + Phosphatidylethanolamine (ditetradec-7-enoyl, n-C14:1) → 2-Acyl-sn-glycero-3-phosphoethanolamine (n-C14:1) + H+ + Tetradecenoate (n-C14:1)  (periplasm)
   Genes: WP_066429107.1

75. Phospholipase A1 (phosphatidylethanolamine, n-C16:0) (periplasm), EC 3.1.1.32
   H2O + Phosphatidylethanolamine (dihexadecanoyl, n-C16:0) → 2-Acyl-sn-glycero-3-phosphoethanolamine (n-C16:0) + H+ + Hexadecanoate (n-C16:0)  (periplasm)
   Genes: WP_066429107.1

76. Phospholipase A1 (phosphatidylethanolamine, n-C16:1) (periplasm)
   H2O + Phosphatidylethanolamine (dihexadec-9enoyl, n-C16:1) → 2-Acyl-sn-glycero-3-phosphoethanolamine (n-C16:1) + H+ + Hexadecenoate (n-C16:1)  (periplasm)
   Genes: WP_066429107.1

77. Phospholipase A1 (phosphatidylethanolamine, n-C18:1) (periplasm)
   H2O + Phosphatidylethanolamine (dioctadec-11-enoyl, n-C18:1) → 2-Acyl-sn-glycero-3-phosphoethanolamine (n-C18:1) + H+ + Octadecenoate (n-C18:1)  (periplasm)
   Genes: WP_066429107.1

78. Phospholipase A1 (phosphatidylglycerol, n-C14:0) (periplasm)
   H2O + Phosphatidylglycerol (ditetradecanoyl, n-C14:0) → 2-Acyl-sn-glycero-3-phosphoglycerol (n-C14:0) + H+ + Tetradecanoate (n-C14:0)  (periplasm)
   Genes: WP_066429107.1

79. Phospholipase A1 (phosphatidylglycerol, n-C16:1) (periplasm)
   H2O + Phosphatidylglycerol (dihexadec-9-enoyl, n-C16:1) → 2-Acyl-sn-glycero-3-phosphoglycerol (n-C16:1) + H+ + Hexadecenoate (n-C16:1)  (periplasm)
   Genes: WP_066429107.1

80. Phospholipase A1 (phosphatidylglycerol, n-C18:1) (periplasm)
   H2O + Phosphatidylglycerol (dioctadec-11-enoyl, n-C18:1) → 2-Acyl-sn-glycero-3-phosphoglycerol (n-C18:1) + H+ + Octadecenoate (n-C18:1)  (periplasm)
   Genes: WP_066429107.1

81. Phospholipase A2 (phosphatidate, n-C12:0) (periplasm), EC 3.1.1.4
   H2O + 1,2-didodecanoyl-sn-glycerol 3-phosphate → 1-dodecanoyl-sn-glycerol 3-phosphate + Dodecanoate (n-C12:0) + H+  (periplasm)
   Genes: WP_066429107.1

82. Lysophospholipase L1 (2-acylglycerophosphotidate, n-C12:0) (periplasm), EC 3.1.1.5
   1-dodecanoyl-sn-glycerol 3-phosphate + H2O → Dodecanoate (n-C12:0) + Glycerol 3-phosphate + H+  (periplasm)

83. Phospholipase A2 (phosphatidate, n-C14:0) (periplasm), EC 3.1.1.4
   H2O + 1,2-ditetradecanoyl-sn-glycerol 3-phosphate → 1-tetradecanoyl-sn-glycerol 3-phosphate + H+ + Tetradecanoate (n-C14:0)  (periplasm)
   Genes: WP_066429107.1

84. Lysophospholipase L1 (2-acylglycerophosphotidate, n-C14:0) (periplasm), EC 3.1.1.5
   1-tetradecanoyl-sn-glycerol 3-phosphate + H2O → Glycerol 3-phosphate + H+ + Tetradecanoate (n-C14:0)  (periplasm)

85. Phospholipase A2 (phosphatidate, n-C14:1) (periplasm), EC 3.1.1.4
   H2O + 1,2-ditetradec-7-enoyl-sn-glycerol 3-phosphate → 1-tetradec-7-enoyl-sn-glycerol 3-phosphate + H+ + Tetradecenoate (n-C14:1)  (periplasm)
   Genes: WP_066429107.1

86. Lysophospholipase L1 (2-acylglycerophosphotidate, n-C14:1) (periplasm), EC 3.1.1.5
   1-tetradec-7-enoyl-sn-glycerol 3-phosphate + H2O → Glycerol 3-phosphate + H+ + Tetradecenoate (n-C14:1)  (periplasm)

87. Phospholipase A2 (phosphatidate, n-C16:0) (periplasm), EC 3.1.1.4
   H2O + 1,2-dihexadecanoyl-sn-glycerol 3-phosphate → 1-hexadecanoyl-sn-glycerol 3-phosphate + H+ + Hexadecanoate (n-C16:0)  (periplasm)
   Genes: WP_066429107.1

88. Lysophospholipase L1 (2-acylglycerophosphotidate, n-C16:0) (periplasm), EC 3.1.1.5
   1-hexadecanoyl-sn-glycerol 3-phosphate + H2O → Glycerol 3-phosphate + H+ + Hexadecanoate (n-C16:0)  (periplasm)

89. Phospholipase A2 (phosphatidate, n-C16:1) (periplasm)
   H2O + 1,2-dihexadec-9-enoyl-sn-glycerol 3-phosphate → 1-hexadec-9-enoyl-sn-glycerol 3-phosphate + H+ + Hexadecenoate (n-C16:1)  (periplasm)
   Genes: WP_066429107.1

90. Lysophospholipase L1 (2-acylglycerophosphotidate, n-C16:1) (periplasm)
   1-hexadec-9-enoyl-sn-glycerol 3-phosphate + H2O → Glycerol 3-phosphate + H+ + Hexadecenoate (n-C16:1)  (periplasm)

91. Phospholipase A2 (phosphatidate, n-C18:0) (periplasm), EC 3.1.1.4
   H2O + 1,2-dioctadecanoyl-sn-glycerol 3-phosphate → 1-octadecanoyl-sn-glycerol 3-phosphate + H+ + Octadecanoate (n-C18:0)  (periplasm)
   Genes: WP_066429107.1

92. Lysophospholipase L1 (2-acylglycerophosphotidate, n-C18:0) (periplasm), EC 3.1.1.5
   1-octadecanoyl-sn-glycerol 3-phosphate + H2O → Glycerol 3-phosphate + H+ + Octadecanoate (n-C18:0)  (periplasm)

93. Phospholipase A2 (phosphatidylethanolamine, n-C12:0) (periplasm)
   H2O + Phosphatidylethanolamine (didodecanoyl, n-C12:0) → 1-Acyl-sn-glycero-3-phosphoethanolamine (n-C12:0) + Dodecanoate (n-C12:0) + H+  (periplasm)
   Genes: WP_066429107.1

94. Lysophospholipase L1 (2-acylglycerophosphoethanolamine, n-C12:0) (periplasm)
   1-Acyl-sn-glycero-3-phosphoethanolamine (n-C12:0) + H2O → Dodecanoate (n-C12:0) + Sn-Glycero-3-phosphoethanolamine + H+  (periplasm)

95. Phospholipase A2 (phosphatidylethanolamine, n-C14:0) (periplasm)
   H2O + Phosphatidylethanolamine (ditetradecanoyl, n-C14:0) → 1-Acyl-sn-glycero-3-phosphoethanolamine (n-C14:0) + H+ + Tetradecanoate (n-C14:0)  (periplasm)
   Genes: WP_066429107.1

96. Lysophospholipase L1 (2-acylglycerophosphoethanolamine, n-C14:0) (periplasm)
   1-Acyl-sn-glycero-3-phosphoethanolamine (n-C14:0) + H2O → Sn-Glycero-3-phosphoethanolamine + H+ + Tetradecanoate (n-C14:0)  (periplasm)

97. Phospholipase A2 (phosphatidylethanolamine, n-C16:0) (periplasm)
   H2O + Phosphatidylethanolamine (dihexadecanoyl, n-C16:0) → 1-Acyl-sn-glycero-3-phosphoethanolamine (n-C16:0) + H+ + Hexadecanoate (n-C16:0)  (periplasm)
   Genes: WP_066429107.1

98. Lysophospholipase L1 (2-acylglycerophosphoethanolamine, n-C16:0) (periplasm)
   1-Acyl-sn-glycero-3-phosphoethanolamine (n-C16:0) + H2O → Sn-Glycero-3-phosphoethanolamine + H+ + Hexadecanoate (n-C16:0)  (periplasm)

99. Phospholipase A2 (phosphatidylethanolamine, n-C16:1) (periplasm)
   H2O + Phosphatidylethanolamine (dihexadec-9enoyl, n-C16:1) → 1-Acyl-sn-glycero-3-phosphoethanolamine (n-C16:1) + H+ + Hexadecenoate (n-C16:1)  (periplasm)
   Genes: WP_066429107.1

100. Lysophospholipase L1 (2-acylglycerophosphoethanolamine, n-C16:1) (periplasm)
   1-Acyl-sn-glycero-3-phosphoethanolamine (n-C16:1) + H2O → Sn-Glycero-3-phosphoethanolamine + H+ + Hexadecenoate (n-C16:1)  (periplasm)

101. Phospholipase A2 (phosphatidylethanolamine, n-C18:0) (periplasm)
   H2O + Phosphatidylethanolamine (dioctadecanoyl, n-C18:0) → 1-Acyl-sn-glycero-3-phosphoethanolamine (n-C18:0) + H+ + Octadecanoate (n-C18:0)  (periplasm)
   Genes: WP_066429107.1

102. Lysophospholipase L1 (2-acylglycerophosphoethanolamine, n-C18:0) (periplasm)
   1-Acyl-sn-glycero-3-phosphoethanolamine (n-C18:0) + H2O → Sn-Glycero-3-phosphoethanolamine + H+ + Octadecanoate (n-C18:0)  (periplasm)

103. Phospholipase A2 (phosphatidylethanolamine, n-C18:1) (periplasm)
   H2O + Phosphatidylethanolamine (dioctadec-11-enoyl, n-C18:1) → 1-Acyl-sn-glycero-3-phosphoethanolamine (n-C18:1) + H+ + Octadecenoate (n-C18:1)  (periplasm)
   Genes: WP_066429107.1

104. Lysophospholipase L1 (2-acylglycerophosphoethanolamine, n-C18:1) (periplasm)
   1-Acyl-sn-glycero-3-phosphoethanolamine (n-C18:1) + H2O → Sn-Glycero-3-phosphoethanolamine + H+ + Octadecenoate (n-C18:1)  (periplasm)